Pentose phosphate pathway in Pachyramphus minor

Class: Carbohydrate degradation. Proteins placed by automatic annotation (unreviewed entries).

Sub-pathway: D-glyceraldehyde 3-phosphate and beta-D-fructose 6-phosphate from D-ribose 5-phosphate and D-xylulose 5-phosphate (non-oxidative stage)
Step 2 of 3: transaldolase (EC 2.2.1.2). Genes: Taldo1 (PACMIN_R06647, A0A7K5D3E9)
  D-sedoheptulose 7-phosphate + D-glyceraldehyde 3-phosphate = D-erythrose 4-phosphate + beta-D-fructose 6-phosphate [RHEA:17053]

Sub-pathway: D-ribulose 5-phosphate from D-glucose 6-phosphate (oxidative stage)
Step 2 of 3: 6-phosphogluconolactonase (EC 3.1.1.31); glucose-6-phosphate dehydrogenase (NADP(+)) (EC 1.1.1.49); glucose-6-phosphate dehydrogenase [NAD(P)(+)] (EC 1.1.1.363); glucose 1-dehydrogenase [NAD(P)(+)] (EC 1.1.1.47). Genes: H6pd (PACMIN_R03280, A0A7K5CYS6)
  6-phospho-D-glucono-1,5-lactone + H2O = 6-phospho-D-gluconate + H(+) [RHEA:12556]
  D-glucose 6-phosphate + NADP(+) = 6-phospho-D-glucono-1,5-lactone + NADPH + H(+) [RHEA:15841]
  D-glucose 6-phosphate + NAD(+) = 6-phospho-D-glucono-1,5-lactone + NADH + H(+) [RHEA:38215]
  D-glucosamine 6-phosphate + NADP(+) = 2-amino-2-deoxy-6-phospho-D-glucono-1,5-lactone + NADPH + 2 H(+) [RHEA:62088]
  D-glucose + NAD(+) = D-glucono-1,5-lactone + NADH + H(+) [RHEA:14293]
  D-glucose 6-sulfate + NADP(+) = 6-sulfo-D-glucono-1,5-lactone + NADPH + H(+) [RHEA:62080]
  D-galactose 6-phosphate + NADP(+) = 6-phospho-D-galactono-1,5-lactone + NADPH + H(+) [RHEA:62072]
  D-glucose + NADP(+) = D-glucono-1,5-lactone + NADPH + H(+) [RHEA:14405]
  2-deoxy-D-glucose 6-phosphate + NAD(+) = 2-deoxy-6-phospho-D-glucono-1,5-lactone + NADH + H(+) [RHEA:62064]
  D-galactose 6-phosphate + NAD(+) = 6-phospho-D-galactono-1,5-lactone + NADH + H(+) [RHEA:62076]
  2-deoxy-D-glucose 6-phosphate + NADP(+) = 2-deoxy-6-phospho-D-glucono-1,5-lactone + NADPH + H(+) [RHEA:62068]

Not placed at a step:
Other members. Genes: Rpia (PACMIN_R13042, A0A7K5DP95)
